Organism: Pan paniscus
Source: Rat Genome Database Pathway Ontology annotations
Evidence codes: ISO sequence orthology

Genes annotated directly: ISO from SMPDB (19):
CYP2C19 CYP2C8 CYP2C9 CYP3A4 DNAJB11 ERP29 HSP90B1 HSPA5 HYOU1 PDIA2 PDIA4 PDIA6 PPIB PTGS1 PTGS2 SDF2L1 SLC22A6 SLC22A8 UGT2B4

Pathway: ibuprofen pharmacokinetics pathway
The pathway of processing - absorption, distribution, metabolism or elimination - of ibuprofen. The drug is used in the treatment of pain and inflammation. Genetic variations can result in changes in the availability of the drug.
Identifier: PW:0001469
Parent terms: is a ibuprofen drug pathway
